MapMan bin: Cytoskeleton organisation > nuclear dynamics
Species: Triticum aestivum
Database: MapMan bin assignment (PLAZA 5.0)
Identifier: 20.4
Parent bin: Cytoskeleton organisation
Child terms with annotated genes: Cytoskeleton organisation > nuclear dynamics > nuclear envelope to cytoskeleton bridging (6); Cytoskeleton organisation > nuclear dynamics > nuclear movement (20); Cytoskeleton organisation > nuclear dynamics > nuclear shape determination (20)

Cytoskeleton organisation > nuclear dynamics > nuclear envelope to cytoskeleton bridging (6):
LOC123102043, LOC123110162, LOC123119197, LOC123132444, LOC123136520, LOC123144018

Cytoskeleton organisation > nuclear dynamics > nuclear movement (20):
LOC123039455, LOC123045724, LOC123060829, LOC123061062, LOC123069651, LOC123077904, LOC123078138, LOC123104111, LOC123111619, LOC123112336, LOC123121867, LOC123150144, LOC123151493, LOC123161844, LOC123164283, LOC123168424, LOC123172565, LOC123180428, TraesCS2A03G0819300, TraesCS2D03G0761000

Cytoskeleton organisation > nuclear dynamics > nuclear shape determination (20):
LOC123070056, LOC123110807, LOC123062797, LOC123079953, LOC123070898, LOC123054865, LOC123078510, LOC123190701, LOC123180340, LOC123137957, LOC123071609, LOC123156916, LOC123047030, LOC123164940, LOC123190377, LOC123079284, LOC123061410, LOC123062169, LOC123149363, LOC123145256
